Pathway: Steroid degradation - Mycolicibacterium crocinum
KEGG pathway mcro00984
Organism: Mycolicibacterium crocinum (Prokaryotes > Bacteria > Actinomycetota > Mycolicibacterium)
Derived from the reference map by orthology, which does not show that the pathway is active here.
Class: Metabolism > Xenobiotics biodegradation and metabolism

Reactions
* Cholesterol => Cholest-4-en-3-one. Cholesterol + Oxygen <=> Cholest-4-en-3-one + Hydrogen peroxide (R01459, EC 1.1.3.6). Catalysed by cholesterol oxidase: MI149_07495.
* Cholest-4-en-3-one => Delta4-Dafachronic acid. Cholest-4-en-3-one + 6 Reduced ferredoxin + 6 H+ + 3 Oxygen <=> Delta4-Dafachronic acid + 6 Oxidized ferredoxin + 4 H2O (R11357, EC 1.14.15.29). Catalysed by cholest-4-en-3-one 26-monooxygenase: MI149_16585, MI149_25630, MI149_26220.
* Androstenedione => Androsta-1,4-diene-3,17-dione. Androstenedione + Acceptor <=> Androsta-1,4-diene-3,17-dione + Reduced acceptor (R09884, EC 1.3.99.4). Catalysed by 3-oxosteroid 1-dehydrogenase: MI149_15390, MI149_21560, MI149_26175, MI149_15275.
* Androsta-1,4-diene-3,17-dione => 9alpha-Hydroxyandrosta-1,4-diene-3,17-dione. Androsta-1,4-diene-3,17-dione + 2 Reduced ferredoxin + 2 H+ + Oxygen <=> 9alpha-Hydroxyandrosta-1,4-diene-3,17-dione + 2 Oxidized ferredoxin + H2O (R09860, EC 1.14.15.30). Catalysed by 3-ketosteroid 9alpha-monooxygenase subunit A: MI149_15395, MI149_21050, MI149_26115, MI149_00375, MI149_25025; 3-ketosteroid 9alpha-monooxygenase subunit B: MI149_15520, MI149_26370, MI149_11665.
* 3-Hydroxy-9,10-secoandrosta-1,3,5(10)-triene-9,17-dione => 3,4-Dihydroxy-9,10-secoandrosta-1,3,5(10)-triene-9,17-dione. 3-Hydroxy-9,10-secoandrosta-1,3,5(10)-triene-9,17-dione + Reduced FMN + Oxygen <=> 3,4-Dihydroxy-9,10-secoandrosta-1,3,5(10)-triene-9,17-dione + FMN + H2O (R09819, EC 1.14.14.12). Catalysed by 3-hydroxy-9,10-secoandrosta-1,3,5(10)-triene-9,17-dione monooxygenase: MI149_13770, MI149_15515, MI149_15565, MI149_26365; 3-hydroxy-9,10-secoandrosta-1,3,5(10)-triene-9,17-dione monooxygenase reductase component: MI149_26355.
* 3,4-Dihydroxy-9,10-secoandrosta-1,3,5(10)-triene-9,17-dione => 3-Hydroxy-5,9,17-trioxo-4,5:9,10-disecoandrosta-1(10),2-dien-4-oate. 3,4-Dihydroxy-9,10-secoandrosta-1,3,5(10)-triene-9,17-dione + Oxygen <=> 3-Hydroxy-5,9,17-trioxo-4,5:9,10-disecoandrosta-1(10),2-dien-4-oate (R04597, EC 1.13.11.25). Catalysed by 3,4-dihydroxy-9,10-secoandrosta-1,3,5(10)-triene-9,17-dione 4,5-dioxygenase: bphC (MI149_15510), bphC (MI149_15560), MI149_26360.
* 3-Hydroxy-5,9,17-trioxo-4,5:9,10-disecoandrosta-1(10),2-dien-4-oate => 3-[(3aS,4S,7aS)-7a-Methyl-1,5-dioxo-octahydro-1H-inden-4-yl]propanoate. 3-Hydroxy-5,9,17-trioxo-4,5:9,10-disecoandrosta-1(10),2-dien-4-oate + H2O <=> 3-[(3aS,4S,7aS)-7a-Methyl-1,5-dioxo-octahydro-1H-inden-4-yl]propanoate + (2Z,4Z)-2-Hydroxyhexa-2,4-dienoate (R09883, EC 3.7.1.17). Catalysed by 4,5:9,10-diseco-3-hydroxy-5,9,17-trioxoandrosta-1(10),2-diene-4-oate hydrolase: MI149_09950.
* 3-[(3aS,4S,7aS)-7a-Methyl-1,5-dioxo-octahydro-1H-inden-4-yl]propanoate => 3-[(3aS,4S,7aS)-7a-Methyl-1,5-dioxo-octahydro-1H-inden-4-yl]propanoyl-CoA. ATP + 3-[(3aS,4S,7aS)-7a-Methyl-1,5-dioxo-octahydro-1H-inden-4-yl]propanoate + CoA <=> AMP + Diphosphate + 3-[(3aS,4S,7aS)-7a-Methyl-1,5-dioxo-octahydro-1H-inden-4-yl]propanoyl-CoA (R10769, EC 6.2.1.41). Catalysed by HIP---CoA ligase: MI149_21470, fadD3 (MI149_26310).
* Cholest-4-en-3-one => (25R)-3-Oxocholest-4-en-26-oate. Cholest-4-en-3-one + 6 Reduced [2Fe-2S] ferredoxin + 3 Oxygen <=> (25R)-3-Oxocholest-4-en-26-oate + 6 Oxidized [2Fe-2S] ferredoxin + 4 H2O (R11361, EC 1.14.15.28). Catalysed by cholest-4-en-3-one 26-monooxygenase: MI149_26065, MI149_07090.
* Cholesterol => Cholest-4-en-3-one. Cholesterol + NAD+ <=> Cholest-4-en-3-one + NADH + H+ (R09920, EC 1.1.1.145, 5.3.3.1). Catalysed by 3beta-hydroxy-Delta5-steroid dehydrogenase / steroid Delta-isomerase: MI149_06755.
* 5-Androstene-3,17-dione <=> Androstenedione (R09955, EC 5.3.3.1). Catalysed by steroid Delta-isomerase: MI149_25770, MI149_26100, MI149_06590.

Compounds on the reference map, across all species
Cholesterol; Androstenedione; Testosterone; Cholest-4-en-3-one; 5alpha-Androstane-3,17-dione; Dehydroepiandrosterone; 3,4-Dihydroxy-9,10-secoandrosta-1,3,5(10)-triene-9,17-dione; 3-Hydroxy-5,9,17-trioxo-4,5:9,10-disecoandrosta-1(10),2-dien-4-oate; Epiandrosterone; 2-Hydroxy-cis-hex-2,4-dienoate; 9alpha-Hydroxyandrosta-1,4-diene-3,17-dione; 3-Hydroxy-9,10-secoandrosta-1,3,5(10)-triene-9,17-dione; Androsta-1,4-diene-3,17-dione; 3-[(3aS,4S,7aS)-7a-Methyl-1,5-dioxo-octahydro-1H-inden-4-yl]propanoate; 5-Androstene-3,17-dione; 3-[(3aS,4S,7aS)-7a-Methyl-1,5-dioxo-octahydro-1H-inden-4-yl]propanoyl-CoA; (25R)-3-Oxocholest-4-en-26-oate; Delta4-Dafachronic acid

Related pathways
* Steroid biosynthesis; Xylene degradation
